Pathway: Cornified envelope formation - Prunus avium (sweet cherry)
KEGG pathway pavi04382
Organism: Prunus avium (sweet cherry) (Eukaryotes > Plants > Eudicots > Rose family)
The steps and any description are KEGG's general ones. This genome's genes are matched to them by orthology.
Class: Organismal Systems > Development and regeneration

[Genes]
  110757130: long chain base biosynthesis protein 2a [K00654; EC 2.3.1.50]
  LCB1 (110761975): long chain base biosynthesis protein 1 [K00654; EC 2.3.1.50]
  110764379: long chain base biosynthesis protein 2a-like [K00654; EC 2.3.1.50]
  TSC10A (110770908): 3-dehydrosphinganine reductase TSC10A [K04708; EC 1.1.1.102]
  110758954: non-lysosomal glucosylceramidase [K17108; EC 3.2.1.45]
  110765676: non-lysosomal glucosylceramidase [K17108; EC 3.2.1.45]
  PP2A-4 (110749079): serine/threonine-protein phosphatase PP2A catalytic subunit [K04382; EC 3.1.3.16]
  110752059: serine/threonine-protein phosphatase PP2A catalytic subunit [K04382; EC 3.1.3.16]
  110760738: serine/threonine-protein phosphatase PP2A catalytic subunit [K04382; EC 3.1.3.16]
  110762974: serine/threonine-protein phosphatase PP2A-2 catalytic subunit [K04382; EC 3.1.3.16]
  110754085: serine/threonine-protein phosphatase 2A 65 kDa regulatory subunit
  110757148: serine/threonine-protein phosphatase 2A 65 kDa regulatory subunit
  110744833: serine/threonine protein phosphatase 2A 55 kDa regulatory subunit
  110766958: serine/threonine protein phosphatase 2A 55 kDa regulatory subunit
  110769887: serine/threonine protein phosphatase 2A 55 kDa regulatory subunit
  110754280: serine/threonine protein phosphatase 2A regulatory subunit B''beta-like [K11583]
  110757480: serine/threonine protein phosphatase 2A regulatory subunit B''beta-like isoform X1 [K11583]
  FASS (110760691): probable serine/threonine-protein phosphatase 2A regulatory subunit B'' subunit TON2 [K11583]
  110753130: serine/threonine protein phosphatase 2A 57 kDa regulatory subunit B' theta isoform-like [K11584]
  110753132: serine/threonine protein phosphatase 2A 57 kDa regulatory subunit B' theta isoform-like [K11584]
  110753742: serine/threonine protein phosphatase 2A 57 kDa regulatory subunit B' beta isoform-like [K11584]
  110756225: serine/threonine protein phosphatase 2A 57 kDa regulatory subunit B' theta isoform-like [K11584]
  110759410: serine/threonine protein phosphatase 2A 57 kDa regulatory subunit B' beta isoform [K11584]
  110765513: serine/threonine protein phosphatase 2A 57 kDa regulatory subunit B' beta isoform-like [K11584]
  110766290: serine/threonine protein phosphatase 2A 57 kDa regulatory subunit B' kappa isoform isoform X1 [K11584]
  110771273: serine/threonine protein phosphatase 2A 57 kDa regulatory subunit B' kappa isoform-like [K11584]
  110771449: serine/threonine protein phosphatase 2A 59 kDa regulatory subunit B' gamma isoform-like [K11584]
